Inositol phosphate metabolism in unclassified Bacteroidales (metagenomic species pangenome msp_0987)
Subsystem of Gut microbiome atlas model msp_0987, a genome-scale metabolic model of unclassified Bacteroidales (metagenomic species pangenome msp_0987). It holds 3 reactions.
The model file names no subsystems; reactions are grouped by the subsystem or pathway that their identifiers have in BiGG, VMH, KEGG or MetaCyc, so a group may be only a fragment of its pathway.

- H2O + Inositol 1-phosphate => Phosphate + H+ + L-Inositol in the cytosol. myo-Inositol 1-phosphate phosphahydrolase (EC 3.1.3.25), no gene assigned.
- H2O + Inositol 4-phosphate => Phosphate + H+ + L-Inositol in the cytosol. myo-Inositol 4-phosphate phosphahydrolase (EC 3.1.3.25), no gene assigned.
- ATP + 1-Phosphatidyl-myo-inositol => ADP + Phosphatidylinositol 4-phosphate in the cytosol. ATP:1-Phosphatidyl-1D-myo-inositol 4-phosphotransferase (EC 2.7.1.67), no gene assigned.